Cysteine biosynthesis in Plantibacter sp. PA-3-X8

Genome GCF_003856975.1 (Actinomycetota); 3 of 8 orthologous groups present.

- CysJ, Sulfite reductase alpha subunit (flavoprotein) (COG0369; EC 1.8.1.2): EAO79_RS00670 (WP_124767400.1, 150 aa), EAO79_RS16950 (WP_079707414.1, 611 aa)
- CysE, Serine acetyltransferase (COG1045; EC 2.3.1.30): EAO79_RS16160 (WP_079707200.1, 188 aa)
- CysK, Cysteine synthase (COG0031; EC 2.5.1.47): EAO79_RS00080 (WP_064295706.1, 454 aa), EAO79_RS16155 (WP_079707199.1, 312 aa)
Not found in this genome: CysN (COG2895), MET3 (COG2046), CysC (COG0529), CysH (COG0175), CysI (COG0155)
